# Chromatin organisation > nucleosome remodeling > SWI/SNF chromatin remodeling complexes > core modules > component BSH

Organism: Lactuca sativa
Source: MapMan bin assignment (PLAZA 5.0)

Genes assigned to this bin (1):
- Lsat_1_v5_gn_6_117760

Identifier: 12.4.1.1.5
Parent bin: Chromatin organisation > nucleosome remodeling > SWI/SNF chromatin remodeling complexes > core modules
